L-tryptophan biosynthesis in Aquamicrobium defluvii

Class: Amino-acid biosynthesis. Proteins placed by automatic annotation (unreviewed entries).

Sub-pathway: L-tryptophan from chorismate
Step 1 of 5: anthranilate synthase (EC 4.1.3.27). Genes: DES43_11460 (A0A011UEX3)
  chorismate + L-glutamine = anthranilate + pyruvate + L-glutamate + H(+) [RHEA:21732]
Step 2 of 5: anthranilate phosphoribosyltransferase (EC 2.4.2.18). Genes: trpD (DES43_10859, A0A011UDQ9)
  N-(5-phospho-beta-D-ribosyl)anthranilate + diphosphate = 5-phospho-alpha-D-ribose 1-diphosphate + anthranilate [RHEA:11768]
Step 3 of 5: phosphoribosylanthranilate isomerase (EC 5.3.1.24). Genes: trpF (DES43_12143, A0A011UUC2)
  N-(5-phospho-beta-D-ribosyl)anthranilate = 1-(2-carboxyphenylamino)-1-deoxy-D-ribulose 5-phosphate [RHEA:21540]
Step 4 of 5: indole-3-glycerol-phosphate synthase (EC 4.1.1.48). Genes: trpC (DES43_10860, A0A011SXV9)
  1-(2-carboxyphenylamino)-1-deoxy-D-ribulose 5-phosphate + H(+) = (1S,2R)-1-C-(indol-3-yl)glycerol 3-phosphate + CO2 + H2O [RHEA:23476]
Step 5 of 5: tryptophan synthase (EC 4.2.1.20). Genes: trpB (DES43_12144, A0A011TZA6), trpA (DES43_12145, A0A011UT77)
  (1S,2R)-1-C-(indol-3-yl)glycerol 3-phosphate + L-serine = D-glyceraldehyde 3-phosphate + L-tryptophan + H2O [RHEA:10532]
